Chorismate biosynthesis in Limibacillus halophilus

Class: Metabolic intermediate biosynthesis. Proteins placed by automatic annotation (unreviewed entries).

Sub-pathway: chorismate from D-erythrose 4-phosphate and phosphoenolpyruvate
Step 2 of 7: 3-dehydroquinate synthase (EC 4.2.3.4). Genes: aroB (FHR98_002654, A0A839SVM1)
  7-phospho-2-dehydro-3-deoxy-D-arabino-heptonate = 3-dehydroquinate + phosphate [RHEA:21968]
Step 3 of 7: 3-dehydroquinate dehydratase (EC 4.2.1.10). Genes: aroQ (FHR98_000091, A0A839SR35), aroQ (FHR98_001343, A0A839STI5)
  3-dehydroquinate = 3-dehydroshikimate + H2O [RHEA:21096]
Step 4 of 7: shikimate dehydrogenase (NADP(+)) (EC 1.1.1.25). Genes: aroE (FHR98_000305, A0A839SQL9)
  shikimate + NADP(+) = 3-dehydroshikimate + NADPH + H(+) [RHEA:17737]
Step 5 of 7: shikimate kinase (EC 2.7.1.71). Genes: aroK (FHR98_002653, A0A839SU38)
  shikimate + ATP = 3-phosphoshikimate + ADP + H(+) [RHEA:13121]
Step 6 of 7: 3-phosphoshikimate 1-carboxyvinyltransferase (EC 2.5.1.19). Genes: aroA (FHR98_000264, A0A839SPY4)
  3-phosphoshikimate + phosphoenolpyruvate = 5-O-(1-carboxyvinyl)-3-phosphoshikimate + phosphate [RHEA:21256]
Step 7 of 7: chorismate synthase (EC 4.2.3.5). Genes: aroC (FHR98_001375, A0A839SUI6)
  5-O-(1-carboxyvinyl)-3-phosphoshikimate = chorismate + phosphate [RHEA:21020]
